Organism: Kingdonia uniflora. Proteins placed by automatic annotation (unreviewed entries).

Sub-pathway: acetoacetate from (S)-3-hydroxy-3-methylglutaryl-CoA
Step 1 of 1: hydroxymethylglutaryl-CoA lyase (EC 4.1.3.4). Genes: GIB67_019873 (A0A7J7MKG7)
  (3S)-3-hydroxy-3-methylglutaryl-CoA = acetoacetate + acetyl-CoA [RHEA:24404]

Pathway: (S)-3-hydroxy-3-methylglutaryl-CoA degradation (metabolic intermediate metabolism) in Kingdonia uniflora.
